One subsystem of EMBL GEMs Paenibacillus massiliensis 2301065 DSM 16942, a genome-scale metabolic model of Paenibacillus massiliensis 2301065 DSM 16942: 8 reactions and 16 genes.
The model file names no subsystems; reactions are grouped by the subsystem or pathway that their identifiers have in BiGG, VMH, KEGG or MetaCyc, so a group may be only a fragment of its pathway.

reaction | equation | compartment | EC | gene rule | PMID
Alanine racemase | L-Alanine ⇌ D-Alanine | cytosol | 5.1.1.1 | WP_018886636.1 | -
L-alanine transaminase | 2-Oxoglutarate + L-Alanine ⇌ L-Glutamate + Pyruvate | cytosol | 2.6.1.2 | WP_018883432.1 or WP_018884417.1 or WP_018884827.1 or WP_018887823.1 | -
Aspartate transaminase | 2-Oxoglutarate + L-Aspartate ⇌ L-Glutamate + Oxaloacetate | cytosol | 2.6.1.1 | WP_018884417.1 or WP_018884827.1 or WP_018885552.1 or WP_018885554.1 or WP_018886564.1 or WP_018886746.1 | -
L-asparaginase | L-Asparagine + H2O → L-Aspartate + Ammonium | periplasm | 3.5.1.38 | WP_018886042.1 | -
L-asparaginase | L-Asparagine + H2O → L-Aspartate + Ammonium | cytosol | 3.5.1.38 | WP_018883884.1 | -
Asparagine synthase (glutamine-hydrolysing) | L-Aspartate + ATP + L-Glutamine + H2O → AMP + L-Asparagine + L-Glutamate + H+ + Diphosphate | cytosol | 6.3.5.4 | WP_018884767.1 or WP_018885446.1 | -
L-aspartate oxidase | L-Aspartate + H2O + O2 → Hydrogen peroxide + Ammonium + Oxaloacetate | cytosol | 1.4.3.2 | WP_018883026.1 | -
L-aspartase | L-Aspartate → Fumarate + Ammonium | cytosol | 4.3.1.1 | WP_018884455.1 or WP_018884798.1 | -

Subsystem: Alanine and Aspartate Metabolism